Organism: Xylona heveae TC161. Proteins placed by automatic annotation (unreviewed entries).

Other members. Genes: L228DRAFT_251016 (A0A164ZRE0), L228DRAFT_284100 (A0A165FIK6), L228DRAFT_262302 (A0A165FQV5)

Pathway: protein sumoylation (protein modification) in Xylona heveae TC161.
